Organism: Humidesulfovibrio mexicanus. Proteins placed by automatic annotation (unreviewed entries).

Sub-pathway: XMP from IMP
Step 1 of 1: IMP dehydrogenase (EC 1.1.1.205). Genes: guaB (SAMN04488503_2328, A0A239B1B3)
  IMP + NAD(+) + H2O = XMP + NADH + H(+) [RHEA:11708]

Pathway: XMP biosynthesis via de novo pathway (purine metabolism) in Humidesulfovibrio mexicanus.
